Pathway: Monobactam biosynthesis - Wolinella succinogenes
KEGG pathway wsu00261
Organism: Wolinella succinogenes (Prokaryotes > Bacteria > Campylobacterota > Wolinella)
Genes are placed on KEGG's reference pathway by orthology. The organism may not use every step.
Class: Metabolism > Biosynthesis of other secondary metabolites

Monobactams are beta-lactam antibiotics containing a monocyclic beta-lactam nucleus, which is structurally different from penicillin and cephalosporin core structures with another fused ring. This diagram shows biosynthesis of nocardicin A, a naturally occurring monobactam, via the pentapeptide formed by condensation of L-4-hydroxyphenylglycine (L-pHPG), L-arginine and L-serine. Other naturally occurring monobactams are also shown but the biosynthetic pathway is not yet fully characterized. Sulfazecin and other 3-aminomonobactamic acid derivatives are derived from serine or threonine, and tabtoxinine-beta-lactam is a phytotoxin. Aztreonam, a synthetic monobactam originally isolated as SQ 26,180 from Chromobacterium violaceum, is the first clinically used monobactam.

Reactions:
- L-Aspartate => 4-Phospho-L-aspartate. ATP + L-Aspartate <=> ADP + 4-Phospho-L-aspartate (R00480, EC 2.7.2.4). Catalysed by aspartate kinase: LYSC (WS1729).
- Sulfate => Adenylyl sulfate. ATP + Sulfate <=> Diphosphate + Adenylyl sulfate (R00529, EC 2.7.7.4). Catalysed by sulfate adenylyltransferase subunit 1: WS1008; sulfate adenylyltransferase subunit 2: WS1009; sulfate adenylyltransferase: WS1938.
- Pyruvate + L-Aspartate 4-semialdehyde => (2S,4S)-4-Hydroxy-2,3,4,5-tetrahydrodipicolinate. L-Aspartate 4-semialdehyde + Pyruvate <=> (2S,4S)-4-Hydroxy-2,3,4,5-tetrahydrodipicolinate + H2O (R10147, EC 4.3.3.7). Catalysed by 4-hydroxy-tetrahydrodipicolinate synthase: DAPA (WS2221).
- (2S,4S)-4-Hydroxy-2,3,4,5-tetrahydrodipicolinate => 2,3,4,5-Tetrahydrodipicolinate. 2,3,4,5-Tetrahydrodipicolinate + NAD+ + H2O <=> (2S,4S)-4-Hydroxy-2,3,4,5-tetrahydrodipicolinate + NADH + H+ (R04198, EC 1.17.1.8). Catalysed by 4-hydroxy-tetrahydrodipicolinate reductase: dapB (WS0455).
- (2S,4S)-4-Hydroxy-2,3,4,5-tetrahydrodipicolinate => 2,3,4,5-Tetrahydrodipicolinate. 2,3,4,5-Tetrahydrodipicolinate + NADP+ + H2O <=> (2S,4S)-4-Hydroxy-2,3,4,5-tetrahydrodipicolinate + NADPH + H+ (R04199, EC 1.17.1.8). Catalysed by 4-hydroxy-tetrahydrodipicolinate reductase: dapB.

Other genes on the map:
- WS0368: ASPARTATE-B-SEMIALDEHYDE DEHYDROGENASE [K00133; EC 1.2.1.11]

Compounds on the reference map, across all species:
S-Adenosyl-L-methionine; Pyruvate; L-Aspartate; Sulfate; L-Arginine; L-Serine; L-Tyrosine; L-Threonine; Adenylyl sulfate; L-Aspartate 4-semialdehyde; Isonocardicin A; 3-(4-Hydroxyphenyl)pyruvate; Nocardicin E; Nocardicin A; 4-Phospho-L-aspartate; (S)-4-Hydroxymandelate; 4-Hydroxyphenylglyoxylate; 2,3,4,5-Tetrahydrodipicolinate; N-Acetyl-L-2-amino-6-oxopimelate; L-4-Hydroxyphenylglycine; SQ 26180; Nocardicin C; Isonocardicin C; Nocardicin G; (2S,4S)-4-Hydroxy-2,3,4,5-tetrahydrodipicolinate; C20911; C20912; C20913; C20914; C20915; C20916; Tabtoxin; Tabtoxinine-beta-lactam; Isotabtoxin; Tabtoxinine-delta-lactam; N1-Acetyl-tabtoxinine-beta-lactam; Sulfazecin; MM 42842; 3alpha-Hydroxy-3-aminoacylmonobactamic acid

Related pathways:
- Alanine, aspartate and glutamate metabolism; Glycine, serine and threonine metabolism; Lysine biosynthesis; Phenylalanine, tyrosine and tryptophan biosynthesis
